Gut microbiome atlas model msp_0615: Fatty Acid Degradation
Organism: unclassified Oscillospiraceae (metagenomic species pangenome msp_0615)
6 reactions.
The model file names no subsystems; reactions are grouped by the subsystem or pathway that their identifiers have in BiGG, VMH, KEGG or MetaCyc, so a group may be only a fragment of its pathway.

1. Acetyl-CoA:acetyl-CoA C-acetyltransferase, EC 2.3.1.16, 2.3.1.9
   CoA + Acetoacetyl-CoA → 2 Acetyl-CoA  (cytosol)

2. (S)-3-Hydroxybutanoyl-CoA hydro-lyase, EC 4.2.1.17
   (S)-3-Hydroxybutyryl-CoA ⇌ H2O + Crotonyl-CoA  (cytosol)

3. Butanoyl-CoA:oxygen 2-oxidoreductase, EC 1.3.3.6, 1.3.99.2, 1.3.99.3, 1.3.99.-
   Crotonyl-CoA + FADH2 → FAD + Butyryl-CoA  (cytosol)

4. Hexanoyl-CoA:(acceptor) 2,3-oxidoreductase, EC 1.3.3.6, 1.3.99.2, 1.3.99.3, 1.3.99.13, 1.3.99.-
   FADH2 + (2E)-Hexenoyl-CoA → FAD + Hexanoyl-CoA  (cytosol)

5. primary_alcohol:NAD+ oxidoreductase, EC 1.1.1.1, 1.1.1.71
   NADH + H+ + RCHO → NAD + 1-Alcohol  (cytosol)

6. Rubredoxin:NAD+ oxidoreductase, EC 1.18.1.1, 1.18.1.4
   NAD + Reduced rubredoxin ⇌ NADH + H+ + Oxidized rubredoxin  (cytosol)